Pathway: One carbon pool by folate - Dermatobacter hominis
KEGG pathway dhi00670
Organism: Dermatobacter hominis (Prokaryotes > Bacteria > Actinomycetota > Dermatobacter)
Derived from the reference map by orthology, which does not show that the pathway is active here.
Class: Metabolism > Metabolism of cofactors and vitamins

C1-unit interconversion, prokaryotes (module M00140, partly present):
(1) Tetrahydrofolate <=> 5,10-Methylenetetrahydrofolate. 5,10-Methylenetetrahydrofolate + Glycine + H2O <=> Tetrahydrofolate + L-Serine (R00945, EC 2.1.2.1). Catalysed by glycine hydroxymethyltransferase: LH044_06685.
(2) 5,10-Methylenetetrahydrofolate <=> 5,10-Methenyltetrahydrofolate. 5,10-Methylenetetrahydrofolate + NADP+ <=> 5,10-Methenyltetrahydrofolate + NADPH (R01220, EC 1.5.1.5). Catalysed by methylenetetrahydrofolate dehydrogenase (NADP+) / methenyltetrahydrofolate cyclohydrolase: LH044_10595.
(3) 5,10-Methenyltetrahydrofolate <=> 10-Formyltetrahydrofolate. 5,10-Methenyltetrahydrofolate + H2O <=> 10-Formyltetrahydrofolate + H+ (R01655, EC 3.5.4.9). Catalysed by methylenetetrahydrofolate dehydrogenase (NADP+) / methenyltetrahydrofolate cyclohydrolase: LH044_10595.
(4) 10-Formyltetrahydrofolate <=> Tetrahydrofolate. Reaction R00943. No gene is listed for this step.

Further reactions:
- 5-Methyltetrahydrofolate <=> Tetrahydrofolate. 5-Methyltetrahydrofolate + L-Homocysteine <=> Tetrahydrofolate + L-Methionine (R00946, EC 2.1.1.13). Catalysed by 5-methyltetrahydrofolate--homocysteine methyltransferase: metH (LH044_19765).
- Tetrahydrofolate <=> 5,10-Methylenetetrahydrofolate. [Protein]-S8-aminomethyldihydrolipoyllysine + Tetrahydrofolate <=> Dihydrolipoylprotein + 5,10-Methylenetetrahydrofolate + Ammonia (R04125, EC 2.1.2.10). Catalysed by glycine cleavage system T protein (aminomethyltransferase): gcvT (LH044_02120).
- 5,10-Methylenetetrahydrofolate => 5-Methyltetrahydrofolate. 5-Methyltetrahydrofolate + NAD+ <=> 5,10-Methylenetetrahydrofolate + NADH + H+ (R07168, EC 1.5.1.54). Catalysed by methylenetetrahydrofolate reductase (NADH): LH044_10590.
- 5,10-Methenyltetrahydrofolate => Folinic acid. Folinic acid <=> 5,10-Methenyltetrahydrofolate + H2O (R02300, EC 2.1.2.10). Catalysed by glycine cleavage system T protein (aminomethyltransferase): gcvT.
- Folinic acid => 5,10-Methenyltetrahydrofolate. ATP + Folinic acid + H+ <=> ADP + Orthophosphate + 5,10-Methenyltetrahydrofolate (R02301, EC 6.3.3.2). Catalysed by 5-formyltetrahydrofolate cyclo-ligase: LH044_10200.
- 5,10-Methenyltetrahydrofolate => Tetrahydrofolate. 5'-Phosphoribosylglycinamide + 5,10-Methenyltetrahydrofolate + H2O <=> 5'-Phosphoribosyl-N-formylglycinamide + Tetrahydrofolate (R04326, EC 2.1.2.2). Catalysed by phosphoribosylglycinamide formyltransferase 1: purN (LH044_10635).
- 10-Formyltetrahydrofolate => Tetrahydrofolate. 10-Formyltetrahydrofolate + H2O <=> Formate + Tetrahydrofolate (R00944, EC 3.5.1.10). Catalysed by formyltetrahydrofolate deformylase: purU (LH044_20275).
- 10-Formyltetrahydrofolate => Tetrahydrofolate. L-Methionyl-tRNA + 10-Formyltetrahydrofolate <=> Tetrahydrofolate + N-Formylmethionyl-tRNA (R03940, EC 2.1.2.9). Catalysed by methionyl-tRNA formyltransferase: LH044_01400.
- 10-Formyltetrahydrofolate <=> Tetrahydrofolate. 10-Formyltetrahydrofolate + 5'-Phosphoribosylglycinamide <=> Tetrahydrofolate + 5'-Phosphoribosyl-N-formylglycinamide (R04325, EC 2.1.2.2). Catalysed by phosphoribosylglycinamide formyltransferase 1: purN.
- 10-Formyltetrahydrofolate <=> Tetrahydrofolate. 10-Formyltetrahydrofolate + 1-(5'-Phosphoribosyl)-5-amino-4-imidazolecarboxamide <=> Tetrahydrofolate + 1-(5'-Phosphoribosyl)-5-formamido-4-imidazolecarboxamide (R04560, EC 2.1.2.3). Catalysed by phosphoribosylaminoimidazolecarboxamide formyltransferase / IMP cyclohydrolase: purH (LH044_10630).

Compounds on the reference map, across all species:
Tetrahydrofolate; 5,10-Methylenetetrahydrofolate; 10-Formyltetrahydrofolate; Dihydrofolate; 5-Methyltetrahydrofolate; 5,10-Methenyltetrahydrofolate; Folate; 5-Formiminotetrahydrofolate; Folinic acid

Modules complete in this genome:
- Glycine cleavage system (M00621)

Related pathways:
- Folate biosynthesis
